A KEGG organism pathway
Organism: Egretta garzetta (little egret) (Eukaryotes > Animals > Birds > other Neoaves)
The steps and any description are KEGG's general ones. This genome's genes are matched to them by orthology.
Only part of this genome's gene assignments is listed here.

[Reaction sequence 1]
Step 1: Acyl-CoA + Acetyl-CoA => 3-Oxoacyl-CoA. Acyl-CoA + Acetyl-CoA <=> CoA + 3-Oxoacyl-CoA (R00391, EC 2.3.1.16). Catalysed by acetyl-CoA acyltransferase 2: ACAA2 (104134191); acetyl-CoA acyltransferase: HADHB (104130919).
Step 2: 3-Oxoacyl-CoA <=> (3S)-3-Hydroxyacyl-CoA. (3S)-3-Hydroxyacyl-CoA + NAD+ <=> 3-Oxoacyl-CoA + NADH + H+ (R01778, EC 1.1.1.211, 1.1.1.35). Catalysed by 3-hydroxyacyl-CoA dehydrogenase: HADH (104135502); enoyl-CoA hydratase / long-chain 3-hydroxyacyl-CoA dehydrogenase: HADHA (104130955).
Step 3: (3S)-3-Hydroxyacyl-CoA <=> trans-2,3-Dehydroacyl-CoA. (3S)-3-Hydroxyacyl-CoA <=> trans-2,3-Dehydroacyl-CoA + H2O (R02685, EC 4.2.1.17). Catalysed by enoyl-CoA hydratase: ECHS1 (104125143); enoyl-CoA hydratase / long-chain 3-hydroxyacyl-CoA dehydrogenase: HADHA.
Step 4: trans-2,3-Dehydroacyl-CoA => Acyl-CoA. Acyl-CoA + NADP+ <=> trans-2,3-Dehydroacyl-CoA + NADPH + H+ (R07162, EC 1.3.1.38). Catalysed by mitochondrial enoyl-[acyl-carrier protein] reductase / trans-2-enoyl-CoA reductase: MECR (104132529).
Step 5: From the substrate of step 1: Butanoyl-CoA + Acetyl-CoA => 3-Oxohexanoyl-CoA. Acetyl-CoA + Butanoyl-CoA <=> CoA + 3-Oxohexanoyl-CoA (R01177, EC 2.3.1.16). Catalysed by acetyl-CoA acyltransferase 2: ACAA2; acetyl-CoA acyltransferase: HADHB.
Step 6: 3-Oxohexanoyl-CoA <=> (S)-Hydroxyhexanoyl-CoA. (S)-Hydroxyhexanoyl-CoA + NAD+ <=> 3-Oxohexanoyl-CoA + NADH + H+ (R04748, EC 1.1.1.211, 1.1.1.35). Catalysed by 3-hydroxyacyl-CoA dehydrogenase: HADH; enoyl-CoA hydratase / long-chain 3-hydroxyacyl-CoA dehydrogenase: HADHA.
Step 7: (S)-Hydroxyhexanoyl-CoA <=> trans-Hex-2-enoyl-CoA. (S)-Hydroxyhexanoyl-CoA <=> trans-Hex-2-enoyl-CoA + H2O (R04749, EC 4.2.1.17). Catalysed by enoyl-CoA hydratase: ECHS1; enoyl-CoA hydratase / long-chain 3-hydroxyacyl-CoA dehydrogenase: HADHA.
Step 8: trans-Hex-2-enoyl-CoA => Hexanoyl-CoA. trans-Hex-2-enoyl-CoA + NADPH + H+ <=> Hexanoyl-CoA + NADP+ (R06985, EC 1.3.1.38). Catalysed by mitochondrial enoyl-[acyl-carrier protein] reductase / trans-2-enoyl-CoA reductase: MECR.
Step 9: Hexanoyl-CoA + Acetyl-CoA => 3-Oxooctanoyl-CoA. Hexanoyl-CoA + Acetyl-CoA <=> CoA + 3-Oxooctanoyl-CoA (R04747, EC 2.3.1.16). Catalysed by acetyl-CoA acyltransferase 2: ACAA2; acetyl-CoA acyltransferase: HADHB.
Step 10: 3-Oxooctanoyl-CoA <=> (S)-3-Hydroxyoctanoyl-CoA. (S)-3-Hydroxyoctanoyl-CoA + NAD+ <=> 3-Oxooctanoyl-CoA + NADH + H+ (R04745, EC 1.1.1.211, 1.1.1.35). Catalysed by 3-hydroxyacyl-CoA dehydrogenase: HADH; enoyl-CoA hydratase / long-chain 3-hydroxyacyl-CoA dehydrogenase: HADHA.
Step 11: (S)-3-Hydroxyoctanoyl-CoA <=> trans-Oct-2-enoyl-CoA. (S)-3-Hydroxyoctanoyl-CoA <=> trans-Oct-2-enoyl-CoA + H2O (R04746, EC 4.2.1.17). Catalysed by enoyl-CoA hydratase: ECHS1; enoyl-CoA hydratase / long-chain 3-hydroxyacyl-CoA dehydrogenase: HADHA.
Step 12: trans-Oct-2-enoyl-CoA => Octanoyl-CoA. Octanoyl-CoA + NADP+ <=> trans-Oct-2-enoyl-CoA + NADPH + H+ (R03776, EC 1.3.1.38). Catalysed by mitochondrial enoyl-[acyl-carrier protein] reductase / trans-2-enoyl-CoA reductase: MECR.
Step 13: Octanoyl-CoA + Acetyl-CoA => 3-Oxodecanoyl-CoA. Octanoyl-CoA + Acetyl-CoA <=> CoA + 3-Oxodecanoyl-CoA (R03778, EC 2.3.1.16). Catalysed by acetyl-CoA acyltransferase 2: ACAA2; acetyl-CoA acyltransferase: HADHB.
Step 14: 3-Oxodecanoyl-CoA <=> (S)-Hydroxydecanoyl-CoA. (S)-Hydroxydecanoyl-CoA + NAD+ <=> 3-Oxodecanoyl-CoA + NADH + H+ (R04743, EC 1.1.1.211, 1.1.1.35). Catalysed by 3-hydroxyacyl-CoA dehydrogenase: HADH; enoyl-CoA hydratase / long-chain 3-hydroxyacyl-CoA dehydrogenase: HADHA.
Step 15: (S)-Hydroxydecanoyl-CoA <=> trans-Dec-2-enoyl-CoA. (S)-Hydroxydecanoyl-CoA <=> trans-Dec-2-enoyl-CoA + H2O (R04744, EC 4.2.1.17). Catalysed by enoyl-CoA hydratase: ECHS1; enoyl-CoA hydratase / long-chain 3-hydroxyacyl-CoA dehydrogenase: HADHA.
Step 16: trans-Dec-2-enoyl-CoA => Decanoyl-CoA. Decanoyl-CoA + NADP+ <=> trans-Dec-2-enoyl-CoA + NADPH + H+ (R04753, EC 1.3.1.38). Catalysed by mitochondrial enoyl-[acyl-carrier protein] reductase / trans-2-enoyl-CoA reductase: MECR.
Step 17: Decanoyl-CoA + Acetyl-CoA => 3-Oxododecanoyl-CoA. Decanoyl-CoA + Acetyl-CoA <=> CoA + 3-Oxododecanoyl-CoA (R04742, EC 2.3.1.16). Catalysed by acetyl-CoA acyltransferase 2: ACAA2; acetyl-CoA acyltransferase: HADHB.
Step 18: 3-Oxododecanoyl-CoA <=> (S)-3-Hydroxydodecanoyl-CoA. (S)-3-Hydroxydodecanoyl-CoA + NAD+ <=> 3-Oxododecanoyl-CoA + NADH + H+ (R04741, EC 1.1.1.211, 1.1.1.35). Catalysed by 3-hydroxyacyl-CoA dehydrogenase: HADH; enoyl-CoA hydratase / long-chain 3-hydroxyacyl-CoA dehydrogenase: HADHA.
Step 19: (S)-3-Hydroxydodecanoyl-CoA <=> 2-trans-Dodecenoyl-CoA. (S)-3-Hydroxydodecanoyl-CoA <=> 2-trans-Dodecenoyl-CoA + H2O (R04170, EC 4.2.1.17). Catalysed by enoyl-CoA hydratase: ECHS1; enoyl-CoA hydratase / long-chain 3-hydroxyacyl-CoA dehydrogenase: HADHA.
Step 20: 2-trans-Dodecenoyl-CoA => Lauroyl-CoA. Lauroyl-CoA + NADP+ <=> 2-trans-Dodecenoyl-CoA + NADPH + H+ (R03856, EC 1.3.1.38). Catalysed by mitochondrial enoyl-[acyl-carrier protein] reductase / trans-2-enoyl-CoA reductase: MECR.
Step 21: Lauroyl-CoA + Acetyl-CoA => 3-Oxotetradecanoyl-CoA. Lauroyl-CoA + Acetyl-CoA <=> CoA + 3-Oxotetradecanoyl-CoA (R03858, EC 2.3.1.16). Catalysed by acetyl-CoA acyltransferase 2: ACAA2; acetyl-CoA acyltransferase: HADHB.
Step 22: 3-Oxotetradecanoyl-CoA <=> (S)-3-Hydroxytetradecanoyl-CoA. (S)-3-Hydroxytetradecanoyl-CoA + NAD+ <=> 3-Oxotetradecanoyl-CoA + NADH (R04739, EC 1.1.1.211, 1.1.1.35). Catalysed by 3-hydroxyacyl-CoA dehydrogenase: HADH; enoyl-CoA hydratase / long-chain 3-hydroxyacyl-CoA dehydrogenase: HADHA.
Step 23: (S)-3-Hydroxytetradecanoyl-CoA <=> trans-Tetradec-2-enoyl-CoA. (S)-3-Hydroxytetradecanoyl-CoA <=> trans-Tetradec-2-enoyl-CoA + H2O (R04740, EC 4.2.1.17). Catalysed by enoyl-CoA hydratase: ECHS1; enoyl-CoA hydratase / long-chain 3-hydroxyacyl-CoA dehydrogenase: HADHA.
Step 24: trans-Tetradec-2-enoyl-CoA => Tetradecanoyl-CoA. Tetradecanoyl-CoA + NADP+ <=> trans-Tetradec-2-enoyl-CoA + NADPH + H+ (R03989, EC 1.3.1.38). Catalysed by mitochondrial enoyl-[acyl-carrier protein] reductase / trans-2-enoyl-CoA reductase: MECR.
Step 25: Tetradecanoyl-CoA + Acetyl-CoA => 3-Oxopalmitoyl-CoA. Tetradecanoyl-CoA + Acetyl-CoA <=> CoA + 3-Oxopalmitoyl-CoA (R03991, EC 2.3.1.16). Catalysed by acetyl-CoA acyltransferase 2: ACAA2; acetyl-CoA acyltransferase: HADHB.
Step 26: 3-Oxopalmitoyl-CoA <=> (S)-3-Hydroxyhexadecanoyl-CoA. (S)-3-Hydroxyhexadecanoyl-CoA + NAD+ <=> 3-Oxopalmitoyl-CoA + NADH + H+ (R04737, EC 1.1.1.211, 1.1.1.35). Catalysed by 3-hydroxyacyl-CoA dehydrogenase: HADH; enoyl-CoA hydratase / long-chain 3-hydroxyacyl-CoA dehydrogenase: HADHA.
Step 27: (S)-3-Hydroxyhexadecanoyl-CoA <=> trans-Hexadec-2-enoyl-CoA. (S)-3-Hydroxyhexadecanoyl-CoA <=> trans-Hexadec-2-enoyl-CoA + H2O (R04738, EC 4.2.1.17). Catalysed by enoyl-CoA hydratase: ECHS1; enoyl-CoA hydratase / long-chain 3-hydroxyacyl-CoA dehydrogenase: HADHA.
Step 28: trans-Hexadec-2-enoyl-CoA => Palmitoyl-CoA. Palmitoyl-CoA + NADP+ <=> trans-Hexadec-2-enoyl-CoA + NADPH + H+ (R01278, EC 1.3.1.38). Catalysed by mitochondrial enoyl-[acyl-carrier protein] reductase / trans-2-enoyl-CoA reductase: MECR.

[Further reactions]
  Palmitoyl-CoA => Hexadecanoic acid. Palmitoyl-CoA + H2O <=> CoA + Hexadecanoic acid (R01274, EC 3.1.2.2, 3.1.2.22). Catalysed by acyl-coenzyme A thioesterase 1/2/4: 104127549, 104132279, 104132287; palmitoyl-protein thioesterase: PPT1 (104134971); acyl-coenzyme A thioesterase 7: ACOT7 (104132040).
  Malonyl-CoA + Very-long-chain acyl-CoA => Very-long-chain 3-oxoacyl-CoA. Very-long-chain acyl-CoA + Malonyl-CoA <=> Very-long-chain 3-oxoacyl-CoA + CO2 + CoA (R10825, EC 2.3.1.199). Catalysed by elongation of very long chain fatty acids protein 6: ELOVL6 (104135536); elongation of very long chain fatty acids protein 2: ELOVL2 (104124799); elongation of very long chain fatty acids protein 5: ELOVL5 (104126226); elongation of very long chain fatty acids protein 1: ELOVL1 (104125516); elongation of very long chain fatty acids protein 4: 104124213, ELOVL4 (104132758); elongation of very long chain fatty acids protein 7: ELOVL7 (104128372).
  Very-long-chain 3-oxoacyl-CoA => Very-long-chain (3R)-3-hydroxyacyl-CoA. Very-long-chain (3R)-3-hydroxyacyl-CoA + NADP+ <=> Very-long-chain 3-oxoacyl-CoA + NADPH + H+ (R10826, EC 1.1.1.330). Catalysed by 17beta-estradiol 17-dehydrogenase / very-long-chain 3-oxoacyl-CoA reductase: HSD17B12 (104134096).
  Very-long-chain (3R)-3-hydroxyacyl-CoA => Very-long-chain trans-2,3-dehydroacyl-CoA. Very-long-chain (3R)-3-hydroxyacyl-CoA <=> Very-long-chain trans-2,3-dehydroacyl-CoA + H2O (R10827, EC 4.2.1.134). Catalysed by very-long-chain (3R)-3-hydroxyacyl-CoA dehydratase: HACD2 (104128106), HACD4 (104128150), HACD3 (104133674), HACD1 (104135606).
  Very-long-chain trans-2,3-dehydroacyl-CoA => Long-chain acyl-CoA. Very-long-chain acyl-CoA + NADP+ <=> Very-long-chain trans-2,3-dehydroacyl-CoA + NADPH + H+ (R10828, EC 1.3.1.93). Catalysed by very-long-chain enoyl-CoA reductase: TECR (104134018).
  Long-chain acyl-CoA => Long-chain fatty acid. Long-chain acyl-CoA + H2O <=> Long-chain fatty acid + CoA (R09450, EC 3.1.2.2). Catalysed by acyl-coenzyme A thioesterase 1/2/4: 104127549, 104132279, 104132287; acyl-coenzyme A thioesterase 7: ACOT7.

Name of this pathway: Fatty acid elongation - Egretta garzetta (little egret)
KEGG pathway egz00062
Class: Metabolism > Lipid metabolism

[Modules complete in this genome]
  Fatty acid elongation in endoplasmic reticulum (M00415)
  Fatty acid elongation in mitochondria (M00085)
